Tyrosine, Tryptophan, and Phenylalanine Metabolism in Alteribacillus iranensis DSM 23995
Subsystem of EMBL GEMs Alteribacillus iranensis DSM 23995, a genome-scale metabolic model of Alteribacillus iranensis DSM 23995. It holds 20 reactions and 25 genes.
The model file names no subsystems; reactions are grouped by the subsystem or pathway that their identifiers have in BiGG, VMH, KEGG or MetaCyc, so a group may be only a fragment of its pathway.

1. 3-deoxy-D-arabino-heptulosonate 7-phosphate synthetase, EC 2.5.1.54
   D-Erythrose 4-phosphate + H2O + Phosphoenolpyruvate → 2-Dehydro-3-deoxy-D-arabino-heptonate 7-phosphate + Phosphate  (cytosol)
   Genes: WP_091664218.1

2. 3-dehydroquinate synthase, EC 4.2.3.4
   2-Dehydro-3-deoxy-D-arabino-heptonate 7-phosphate → 3-Dehydroquinate + Phosphate  (cytosol)
   Genes: WP_091656615.1

3. 3-dehydroquinate dehydratase, irreversible, EC 4.2.1.10
   3-Dehydroquinate → 3-Dehydroshikimate + H2O  (cytosol)
   Genes: WP_091656274.1

4. Shikimate dehydrogenase, EC 1.1.1.282
   3-Dehydroshikimate + H+ + NADPH ⇌ NADP+ + Shikimate  (cytosol)
   Genes: WP_091656081.1

5. Shikimate kinase, EC 2.7.1.71
   ATP + Shikimate → ADP + H+ + Shikimate 5-phosphate  (cytosol)
   Genes: WP_091658865.1

6. 3-phosphoshikimate 1-carboxyvinyltransferase, EC 2.5.1.19
   Phosphoenolpyruvate + Shikimate 5-phosphate ⇌ 5-O-(1-Carboxyvinyl)-3-phosphoshikimate + Phosphate  (cytosol)
   Genes: WP_091659506.1

7. Chorismate synthase, EC 4.2.3.5
   5-O-(1-Carboxyvinyl)-3-phosphoshikimate → Chorismate + Phosphate  (cytosol)
   Genes: WP_091656612.1

8. Anthranilate synthase, EC 4.1.3.27
   Chorismate + L-Glutamine → Anthranilate + L-Glutamate + H+ + Pyruvate  (cytosol)
   Genes: WP_091659224.1 or (WP_091656621.1 and WP_091664078.1)

9. Anthranilate phosphoribosyltransferase, EC 2.4.2.18
   Anthranilate + 5-Phospho-alpha-D-ribose 1-diphosphate → Diphosphate + N-(5-Phospho-D-ribosyl)anthranilate  (cytosol)
   Genes: WP_091656624.1

10. Phosphoribosylanthranilate isomerase (irreversible), EC 5.3.1.24
   N-(5-Phospho-D-ribosyl)anthranilate → 1-(2-Carboxyphenylamino)-1-deoxy-D-ribulose 5-phosphate  (cytosol)
   Genes: WP_091656629.1

11. Indole-3-glycerol-phosphate synthase, EC 4.1.1.48
   1-(2-Carboxyphenylamino)-1-deoxy-D-ribulose 5-phosphate + H+ → C'-(3-Indolyl)-glycerol 3-phosphate + CO2 + H2O  (cytosol)
   Genes: WP_091656626.1

12. Tryptophan synthase (indoleglycerol phosphate), EC 4.2.1.20
   C'-(3-Indolyl)-glycerol 3-phosphate + L-Serine → Glyceraldehyde 3-phosphate + H2O + L-Tryptophan  (cytosol)
   Genes: WP_091656632.1 and WP_091656635.1

13. Tryptophanase (L-tryptophan), EC 4.1.99.1
   H2O + L-Tryptophan ⇌ Indole + Ammonium + Pyruvate  (cytosol)

14. Tryptophan synthase (indole), EC 4.2.1.20
   Indole + L-Serine → H2O + L-Tryptophan  (cytosol)
   Genes: WP_091656396.1 or WP_091656632.1

15. Phenylalanine transaminase, EC 2.6.1.9
   2-Oxoglutarate + L-Phenylalanine ⇌ L-Glutamate + Phenylpyruvate  (cytosol)
   Genes: WP_091656638.1 or WP_091661665.1 or WP_091662069.1 or WP_091662530.1 or WP_091662738.1

16. Tyrosine transaminase, EC 2.6.1.1, 2.6.1.5, 2.6.1.57
   2-Oxoglutarate + L-Tyrosine ⇌ 3-(4-Hydroxyphenyl)pyruvate + L-Glutamate  (cytosol)
   Genes: WP_091656638.1 or WP_091661665.1 or WP_091662738.1

17. Indolepyruvate ferredoxin oxidoreductase (hydroxyphenylpyvurate)
   3-(4-Hydroxyphenyl)pyruvate + CoA + Ferredoxin (oxidized form 4:2) ⇌ CO2 + H+ + 4 Hydroxyphenylacetyl CoA C29H42N7O18P3S + Ferredoxin (reduced form 4:2)  (cytosol)

18. Chorismate mutase, EC 5.4.99.5
   Chorismate → Prephenate  (cytosol)
   Genes: WP_091655977.1 or WP_091656618.1 or WP_091664218.1

19. Prephenate dehydrogenase, EC 1.3.1.12
   NAD+ + Prephenate → 3-(4-Hydroxyphenyl)pyruvate + CO2 + NADH  (cytosol)
   Genes: WP_091656640.1

20. Prephenate dehydratase, EC 4.2.1.91
   H+ + Prephenate → CO2 + H2O + Phenylpyruvate  (cytosol)
   Genes: WP_091655978.1

Genes: WP_091656624.1, WP_091659224.1, WP_091656621.1, WP_091664078.1, WP_091655977.1, WP_091656618.1, WP_091664218.1, WP_091656612.1, WP_091656615.1, WP_091656274.1, WP_091656626.1, WP_091656638.1, WP_091661665.1, WP_091662069.1, WP_091662530.1, WP_091662738.1, WP_091656640.1, WP_091655978.1, WP_091656629.1, WP_091659506.1, WP_091656081.1, WP_091658865.1, WP_091656632.1, WP_091656635.1, WP_091656396.1